Organism: Actinidia chinensis
Source: MapMan bin assignment (PLAZA 5.0)

Glutaredoxin (25):
Actinidia16577 Actinidia40492 Actinidia30109 Actinidia19107 Actinidia37739 Actinidia10992 Actinidia07607 Actinidia01224 Actinidia06009 Actinidia21071 Actinidia18179 Actinidia01941 Actinidia21072 Actinidia04530 Actinidia21073 Actinidia05879 Actinidia39485 Actinidia01940 Actinidia14314 Actinidia24850 Actinidia36224 Actinidia37566 Actinidia24848 Actinidia09618 Actinidia36100

MapMan bin: Protein modification > S-glutathionylation
Identifier: 18.8
Parent bin: Protein modification
Child terms with annotated genes: Protein modification > S-glutathionylation > glutaredoxin (25)
